MapMan bin: Protein translocation > chloroplast > thylakoid membrane Sec1 translocation system > component SecY1
Species: Actinidia chinensis
Database: MapMan bin assignment (PLAZA 5.0)
Identifier: 23.1.5.2
Parent bin: Protein translocation > chloroplast > thylakoid membrane Sec1 translocation system

Genes assigned to this bin (2):
- Actinidia04112
- Actinidia24028
